Urea degradation in Rhizoctonia solani AG-1 IB

Class: Nitrogen metabolism. Proteins placed by automatic annotation (unreviewed entries).

Sub-pathway: CO(2) and NH(3) from urea (urease route)
Step 1 of 1: urease (EC 3.5.1.5). Genes: RSOLAG1IB_02021 (A0A0B7FIN2)
  urea + 2 H2O + H(+) = hydrogencarbonate + 2 NH4(+) [RHEA:20557]
